L-proline degradation into L-glutamate in Lederbergia lenta

Class: Amino-acid degradation. Proteins placed by automatic annotation (unreviewed entries).

Sub-pathway: L-glutamate from L-proline
Step 1 of 2: proline dehydrogenase (EC 1.5.5.2). Genes: putA (NCTC4824_03332, A0A2X4ZML6)
  L-proline + a quinone = (S)-1-pyrroline-5-carboxylate + a quinol + H(+) [RHEA:23784]
Step 2 of 2: L-glutamate gamma-semialdehyde dehydrogenase (EC 1.2.1.88). Genes: rocA1 (NCTC4824_03261, A0A2X4WV10)
  L-glutamate 5-semialdehyde + NAD(+) + H2O = L-glutamate + NADH + 2 H(+) [RHEA:30235]
